Lipoprotein biosynthesis (diacylglyceryl transfer) in Corynebacterium lowii

Class: Protein modification. Proteins placed by automatic annotation (unreviewed entries).

Member: phosphatidylglycerol--prolipoprotein diacylglyceryl transferase (EC 2.5.1.145). Genes: lgt (Clow_00906, A0A0N8W0H3)
  L-cysteinyl-[prolipoprotein] + a 1,2-diacyl-sn-glycero-3-phospho-(1'-sn-glycerol) = an S-1,2-diacyl-sn-glyceryl-L-cysteinyl-[prolipoprotein] + sn-glycerol 1-phosphate + H(+) [RHEA:56712]
